Pathway: Lipoic acid metabolism - Actinobacillus genomosp. 1
KEGG pathway agp00785
Organism: Actinobacillus genomosp. 1 (Prokaryotes > Bacteria > other Gammaproteobacteria > Actinobacillus)
The steps and any description are KEGG's general ones. This genome's genes are matched to them by orthology.
Class: Metabolism > Metabolism of cofactors and vitamins

Pyruvate oxidation, pyruvate => acetyl-CoA (module M00307, complete in this genome)
(1) Pyruvate + Thiamin diphosphate => 2-(alpha-Hydroxyethyl)thiamine diphosphate. Pyruvate + Thiamin diphosphate <=> 2-(alpha-Hydroxyethyl)thiamine diphosphate + CO2 (R00014, EC 1.2.4.1). Catalysed by pyruvate dehydrogenase E1 component: aceE (NYR63_04070).
(2) 2-(alpha-Hydroxyethyl)thiamine diphosphate + Enzyme N6-(lipoyl)lysine <=> [Dihydrolipoyllysine-residue acetyltransferase] S-acetyldihydrolipoyllysine + Thiamin diphosphate (R03270, EC 1.2.4.1). Catalysed by pyruvate dehydrogenase E1 component: aceE.
(3) [Dihydrolipoyllysine-residue acetyltransferase] S-acetyldihydrolipoyllysine => Acetyl-CoA + Enzyme N6-(dihydrolipoyl)lysine. Acetyl-CoA + Enzyme N6-(dihydrolipoyl)lysine <=> CoA + [Dihydrolipoyllysine-residue acetyltransferase] S-acetyldihydrolipoyllysine (R02569, EC 2.3.1.12). Catalysed by pyruvate dehydrogenase E2 component (dihydrolipoyllysine-residue acetyltransferase): aceF (NYR63_04065).
  Alternative to steps 1-3: Pyruvate => Acetyl-CoA. Pyruvate + CoA + NAD+ <=> Acetyl-CoA + CO2 + NADH + H+ (R00209, EC 1.2.1.104). Catalysed by pyruvate dehydrogenase E1 component: aceE; dihydrolipoyl dehydrogenase: lpdA (NYR63_04060); pyruvate dehydrogenase E2 component (dihydrolipoyllysine-residue acetyltransferase): aceF.
(4) Enzyme N6-(dihydrolipoyl)lysine <=> Enzyme N6-(lipoyl)lysine. Enzyme N6-(dihydrolipoyl)lysine + NAD+ <=> Enzyme N6-(lipoyl)lysine + NADH + H+ (R07618, EC 1.8.1.4). Catalysed by dihydrolipoyl dehydrogenase: lpdA.

Lipoic acid biosynthesis, plants and bacteria, octanoyl-ACP => dihydrolipoyl-E2/H (module M00881, complete in this genome)
(1) Octanoyl-[acp] => [Lipoyl-carrier protein E2]-N6-octanoyl-L-lysine. Octanoyl-[acp] + Lipoyl-carrier protein E2 <=> [Lipoyl-carrier protein E2]-N6-octanoyl-L-lysine + Acyl-carrier protein (R12427, EC 2.3.1.181). Catalysed by lipoyl(octanoyl) transferase: lipB (NYR63_08585).
(2) [Lipoyl-carrier protein E2]-N6-octanoyl-L-lysine => Enzyme N6-(dihydrolipoyl)lysine. [Lipoyl-carrier protein E2]-N6-octanoyl-L-lysine + [Fe-S] cluster scaffold protein carrying a [4Fe-4S]2+ cluster + 2 S-Adenosyl-L-methionine + 2 Reduced [2Fe-2S] ferredoxin + 8 H+ <=> Enzyme N6-(dihydrolipoyl)lysine + [Fe-S] cluster scaffold protein + 2 Hydrogen sulfide + 4 Fe2+ + 2 L-Methionine + 2 5'-Deoxyadenosine + 2 Oxidized [2Fe-2S] ferredoxin (R12423, EC 2.8.1.8). Catalysed by lipoyl synthase: lipA (NYR63_08580).
(3) From the substrate of step 1: Octanoyl-[acp] => [Glycine cleavage system H]-N6-octanoyl-L-lysine. Octanoyl-[acp] + Glycine cleavage system H <=> [Glycine cleavage system H]-N6-octanoyl-L-lysine + Acyl-carrier protein (R12428, EC 2.3.1.181). Catalysed by lipoyl(octanoyl) transferase: lipB.
(4) [Glycine cleavage system H]-N6-octanoyl-L-lysine => Dihydrolipoylprotein. [Glycine cleavage system H]-N6-octanoyl-L-lysine + [Fe-S] cluster scaffold protein carrying a [4Fe-4S]2+ cluster + 2 S-Adenosyl-L-methionine + 2 Reduced [2Fe-2S] ferredoxin + 8 H+ <=> Dihydrolipoylprotein + [Fe-S] cluster scaffold protein + 2 Hydrogen sulfide + 4 Fe2+ + 2 L-Methionine + 2 5'-Deoxyadenosine + 2 Oxidized [2Fe-2S] ferredoxin (R12424, EC 2.8.1.8). Catalysed by lipoyl synthase: lipA.

Further reactions
  Dihydrolipoylprotein <=> Lipoylprotein. Dihydrolipoylprotein + NAD+ <=> Lipoylprotein + NADH + H+ (R03815, EC 1.8.1.4). Catalysed by dihydrolipoyl dehydrogenase: lpdA.
  2-Oxoglutarate + Thiamin diphosphate => 3-Carboxy-1-hydroxypropyl-ThPP. 2-Oxoglutarate + Thiamin diphosphate <=> 3-Carboxy-1-hydroxypropyl-ThPP + CO2 (R00621, EC 1.2.4.2). Catalysed by 2-oxoglutarate dehydrogenase E1 component: sucA (NYR63_02525).
  3-Carboxy-1-hydroxypropyl-ThPP + Enzyme N6-(lipoyl)lysine <=> [Dihydrolipoyllysine-residue succinyltransferase] S-succinyldihydrolipoyllysine + Thiamin diphosphate (R03316, EC 1.2.4.2). Catalysed by 2-oxoglutarate dehydrogenase E1 component: sucA.
  [Dihydrolipoyllysine-residue succinyltransferase] S-glutaryldihydrolipoyllysine => Enzyme N6-(dihydrolipoyl)lysine + Glutaryl-CoA. Glutaryl-CoA + Enzyme N6-(dihydrolipoyl)lysine <=> CoA + [Dihydrolipoyllysine-residue succinyltransferase] S-glutaryldihydrolipoyllysine (R02571, EC 2.3.1.61). Catalysed by 2-oxoglutarate dehydrogenase E2 component (dihydrolipoamide succinyltransferase): odhB (NYR63_02520).
  [Dihydrolipoyllysine-residue succinyltransferase] S-succinyldihydrolipoyllysine => Succinyl-CoA + Enzyme N6-(dihydrolipoyl)lysine. Succinyl-CoA + Enzyme N6-(dihydrolipoyl)lysine <=> CoA + [Dihydrolipoyllysine-residue succinyltransferase] S-succinyldihydrolipoyllysine (R02570, EC 2.3.1.61). Catalysed by 2-oxoglutarate dehydrogenase E2 component (dihydrolipoamide succinyltransferase): odhB.

Modules complete in this genome
  Pyruvate oxidation, pyruvate => acetyl-CoA (M00307)
  Lipoic acid biosynthesis, plants and bacteria, octanoyl-ACP => dihydrolipoyl-E2/H (M00881)
